Organism: Dinghuibacter silviterrae. Proteins placed by automatic annotation (unreviewed entries).

Sub-pathway: D-glyceraldehyde 3-phosphate and acetaldehyde from 2-deoxy-alpha-D-ribose 1-phosphate
Step 2 of 2: deoxyribose-phosphate aldolase (EC 4.1.2.4). Genes: deoC (EDB95_0167, A0A4R8DME9)
  2-deoxy-D-ribose 5-phosphate = D-glyceraldehyde 3-phosphate + acetaldehyde [RHEA:12821]

Pathway: 2-deoxy-D-ribose 1-phosphate degradation (carbohydrate degradation) in Dinghuibacter silviterrae.
